Organism: Amborella trichopoda
Source: MapMan bin assignment (PLAZA 5.0)

Regulatory protein (1):
ATR0763G034

Regulatory protein (1):
ATR0584G230

MapMan bin: Cell cycle organisation > mitosis and meiosis > sister chromatid separation > meiosis II spindle orientation
Identifier: 13.3.4.6
Parent bin: Cell cycle organisation > mitosis and meiosis > sister chromatid separation
Child terms with annotated genes: Cell cycle organisation > mitosis and meiosis > sister chromatid separation > meiosis II spindle orientation > regulatory protein (JASON) (1); Cell cycle organisation > mitosis and meiosis > sister chromatid separation > meiosis II spindle orientation > regulatory protein (PS1) (1)
